Histidine biosynthesis in Candidatus Diapherotrites archaeon

Genome GCA_016699555.1 (Other_Archaea); 2 of 11 orthologous groups present.

- PrsA, Phosphoribosylpyrophosphate synthetase (COG0462; EC 2.7.6.1): IPJ89_02175 (QQR93027.1, 322 aa)
  D-ribose 5-phosphate + ATP = 5-phospho-alpha-D-ribose 1-diphosphate + AMP + H(+)
- HIS2, Histidinol phosphatase, PHP family (COG1387; EC 3.1.3.15): IPJ89_04195 (QQR92328.1, 574 aa)
  L-histidinol phosphate + H2O = L-histidinol + phosphate
Not found in this genome: HisG (COG0040), HisI2 (COG0140), HisI1 (COG0139), HisA (COG0106), HisF (COG0107), HisH (COG0118), HisB2 (COG0131), HisB1/GmhB (COG0241), HisD (COG0141)
